L-methionine biosynthesis via salvage pathway in Metschnikowia aff. pulcherrima

Class: Amino-acid biosynthesis. Proteins placed by automatic annotation (unreviewed entries).

Sub-pathway: S-methyl-5-thio-alpha-D-ribose 1-phosphate from S-methyl-5'-thioadenosine (phosphorylase route)
Step 1 of 1: S-methyl-5'-thioadenosine phosphorylase (EC 2.4.2.28). Genes: MPUL0B05490 (METSCH_B05490, A0A4P6XJA3)
  S-methyl-5'-thioadenosine + phosphate = 5-(methylsulfanyl)-alpha-D-ribose 1-phosphate + adenine [RHEA:11852]

Sub-pathway: L-methionine from S-methyl-5-thio-alpha-D-ribose 1-phosphate
Step 1 of 6: S-methyl-5-thioribose-1-phosphate isomerase (EC 5.3.1.23). Genes: MPUL0B00950 (METSCH_B00950, A0A4P6XMQ5)
  5-(methylsulfanyl)-alpha-D-ribose 1-phosphate = 5-(methylsulfanyl)-D-ribulose 1-phosphate [RHEA:19989]
Step 2 of 6: methylthioribulose 1-phosphate dehydratase (EC 4.2.1.109). Genes: MPUL0B05640 (METSCH_B05640, A0A4P6XJ99)
  5-(methylsulfanyl)-D-ribulose 1-phosphate = 5-methylsulfanyl-2,3-dioxopentyl phosphate + H2O [RHEA:15549]
Step 3 of 6: acireductone synthase (EC 3.1.3.77). Genes: MPUL0G02000 (METSCH_G02000, A0A4P6XU57)
  5-methylsulfanyl-2,3-dioxopentyl phosphate + H2O = 1,2-dihydroxy-5-(methylsulfanyl)pent-1-en-3-one + phosphate [RHEA:21700]
Step 5 of 6: acireductone dioxygenase (Fe(2+)-requiring) (EC 1.13.11.54); acireductone dioxygenase (Ni(2+)-requiring) (EC 1.13.11.53). Genes: MPUL0B02120 (METSCH_B02120, A0A4P6XM00)
  1,2-dihydroxy-5-(methylsulfanyl)pent-1-en-3-one + O2 = 4-methylsulfanyl-2-oxobutanoate + formate + 2 H(+) [RHEA:24504]
  1,2-dihydroxy-5-(methylsulfanyl)pent-1-en-3-one + O2 = 3-(methylsulfanyl)propanoate + CO + formate + 2 H(+) [RHEA:14161]
